Arginine biosynthesis - Jannaschia ovalis
KEGG pathway jov00220
Organism: Jannaschia ovalis (Prokaryotes > Bacteria > Alphaproteobacteria > Jannaschia)
Genes are placed on KEGG's reference pathway by orthology. The organism may not use every step.
Only part of this genome's gene assignments is listed here.
Class: Metabolism > Amino acid metabolism

Ornithine biosynthesis, glutamate => ornithine (module M00028, complete in this genome):
Step 1: L-Glutamate => N-Acetyl-L-glutamate. Reaction R00259.
Step 2: N-Acetyl-L-glutamate => N-Acetyl-L-glutamate 5-phosphate. ATP + N-Acetyl-L-glutamate <=> ADP + N-Acetyl-L-glutamate 5-phosphate (R02649, EC 2.7.2.8). Catalysed by acetylglutamate kinase: argB (P8627_03140).
Step 3: N-Acetyl-L-glutamate 5-phosphate => N-Acetyl-L-glutamate 5-semialdehyde. N-Acetyl-L-glutamate 5-semialdehyde + Orthophosphate + NADP+ <=> N-Acetyl-L-glutamate 5-phosphate + NADPH + H+ (R03443, EC 1.2.1.38). Catalysed by N-acetyl-gamma-glutamyl-phosphate reductase: argC (P8627_00960).
Step 4: N-Acetyl-L-glutamate 5-semialdehyde => N-Acetylornithine. N-Acetylornithine + 2-Oxoglutarate <=> N-Acetyl-L-glutamate 5-semialdehyde + L-Glutamate (R02283, EC 2.6.1.11). Catalysed by acetylornithine/N-succinyldiaminopimelate aminotransferase: P8627_03745.
Step 5: N-Acetylornithine => L-Ornithine. N-Acetylornithine + H2O <=> Acetate + L-Ornithine (R00669, EC 3.5.1.16). Catalysed by acetylornithine deacetylase: argE (P8627_14055).

Arginine biosynthesis, glutamate => acetylcitrulline => arginine (module M00845, partly present):
Step 1: L-Glutamate => N-Acetyl-L-glutamate. Reaction R00259.
Step 2: N-Acetyl-L-glutamate => N-Acetyl-L-glutamate 5-phosphate. Reaction R02649 (argB), as in step 2 of module M00028.
Step 3: N-Acetyl-L-glutamate 5-phosphate => N-Acetyl-L-glutamate 5-semialdehyde. Reaction R03443 (argC), as in step 3 of module M00028.
Step 4: N-Acetyl-L-glutamate 5-semialdehyde => N-Acetylornithine. Reaction R02283 (P8627_03745), as in step 4 of module M00028.
Step 5: N-Acetylornithine + Carbamoyl phosphate => N-Acetyl-L-citrulline. Reaction R07245.
Step 6: N-Acetyl-L-citrulline => L-Citrulline. N-Acetyl-L-citrulline + H2O <=> Acetate + L-Citrulline (R09107, EC 3.5.1.16). Catalysed by acetylornithine deacetylase: argE.
Step 7: L-Citrulline + L-Aspartate => N-(L-Arginino)succinate. Reaction R01954.
Step 8: N-(L-Arginino)succinate => L-Arginine + Fumarate. N-(L-Arginino)succinate <=> Fumarate + L-Arginine (R01086, EC 4.3.2.1). Catalysed by argininosuccinate lyase: argH (P8627_03845).

Ornithine-ammonia cycle (module M00978, partly present):
Step 1: Ammonia => L-Glutamine. ATP + L-Glutamate + Ammonia <=> ADP + Orthophosphate + L-Glutamine (R00253, EC 6.3.1.2). Catalysed by glutamine synthetase: glnA (P8627_13715).
Step 2: L-Glutamine => Carbamoyl phosphate. 2 ATP + L-Glutamine + HCO3- + H2O <=> 2 ADP + Orthophosphate + L-Glutamate + Carbamoyl phosphate (R00575, EC 6.3.5.5). Catalysed by carbamoyl-phosphate synthase small subunit: carA (P8627_02035).
Step 3: Carbamoyl phosphate => L-Citrulline. Carbamoyl phosphate + L-Ornithine <=> Orthophosphate + L-Citrulline (R01398, EC 2.1.3.3). Catalysed by ornithine carbamoyltransferase: argF (P8627_03750).
Step 4: L-Citrulline => N-(L-Arginino)succinate. Reaction R01954.
Step 5: N-(L-Arginino)succinate => L-Arginine. Reaction R01086 (argH), as in step 8 of module M00845.
Step 6: L-Arginine => CO2 + Ammonia. Reaction R13308.

Further reactions:
L-Arginine => L-Ornithine + Urea. L-Arginine + H2O <=> L-Ornithine + Urea (R00551, EC 3.5.3.1). Catalysed by arginase: rocF (P8627_10330).
L-Glutamine => Ammonia. L-Glutamine + H2O <=> L-Glutamate + Ammonia (R00256, EC 3.5.1.2, 6.3.5.5). Catalysed by carbamoyl-phosphate synthase small subunit: carA; phosphoribosylformylglycinamidine synthase subunit PurQ / glutaminase: purQ (P8627_14355).
Urea => Ammonia + HCO3-. Urea + 2 H2O <=> HCO3- + 2 Ammonia (R13420, EC 3.5.1.5). Catalysed by urease subunit alpha: ureC (P8627_06865).

Modules complete in this genome:
Ornithine biosynthesis, glutamate => ornithine (M00028)
